Peptidoglycan recycling in Marinobacter adhaerens HP15

Class: Cell wall biogenesis. Proteins placed by automatic annotation (unreviewed entries).

Member: anhydro-N-acetylmuramic acid kinase (EC 2.7.1.170). Genes: anmK (HP15_356, E4PLW4)
  1,6-anhydro-N-acetyl-beta-muramate + ATP + H2O = N-acetyl-D-muramate 6-phosphate + ADP + H(+) [RHEA:24952]
Member: UDP-N-acetylmuramate L-alanyl-gamma-D-glutamyl-meso-2,6-diaminoheptanedioate ligase (EC 6.3.2.45). Genes: mpl (HP15_616, E4PP68)
  UDP-N-acetyl-alpha-D-muramate + L-alanyl-gamma-D-glutamyl-meso-2,6-diaminopimelate + ATP = UDP-N-acetyl-alpha-D-muramoyl-L-alanyl-gamma-D-glutamyl-meso-2,6-diaminopimelate + ADP + phosphate + H(+) [RHEA:29563]
